MapMan bin: RNA processing > organelle machinery > ribonuclease activities
Species: Pisum sativum
Database: MapMan bin assignment (PLAZA 5.0)
Identifier: 16.11.1
Parent bin: RNA processing > organelle machinery
Child terms with annotated genes: RNA processing > organelle machinery > ribonuclease activities > polynucleotide phosphorylase (PNP) (4); RNA processing > organelle machinery > ribonuclease activities > exoribonuclease (RNase R) (3); RNA processing > organelle machinery > ribonuclease activities > endoribonuclease (RNase E) (1); RNA processing > organelle machinery > ribonuclease activities > exo-/endoribonuclease (RNase J) (2); RNA processing > organelle machinery > ribonuclease activities > endoribonuclease (CSP41) (2); RNA processing > organelle machinery > ribonuclease activities > exoribonuclease (ERIL) (1); RNA processing > organelle machinery > ribonuclease activities > endoribonuclease (MNU) (1); RNA processing > organelle machinery > ribonuclease activities > endoribonuclease (RNC3/4) (1); RNA processing > organelle machinery > ribonuclease activities > endoribonuclease (YbeY) (1)

RNA processing > organelle machinery > ribonuclease activities > polynucleotide phosphorylase (PNP) (4):
Psat0s2078g0040, Psat3g086960, Psat1g190960, Psat4g114320

RNA processing > organelle machinery > ribonuclease activities > exoribonuclease (RNase R) (3):
Psat5g035720, Psat6g176160, Psat7g235360

RNA processing > organelle machinery > ribonuclease activities > endoribonuclease (RNase E) (1):
Psat2g060760

RNA processing > organelle machinery > ribonuclease activities > exo-/endoribonuclease (RNase J) (2):
Psat4g062560, Psat5g139840

RNA processing > organelle machinery > ribonuclease activities > endoribonuclease (CSP41) (2):
- Psat3g014320
- Psat6g060080

RNA processing > organelle machinery > ribonuclease activities > exoribonuclease (ERIL) (1):
Psat4g169400

RNA processing > organelle machinery > ribonuclease activities > endoribonuclease (MNU) (1):
Psat5g062600

RNA processing > organelle machinery > ribonuclease activities > endoribonuclease (RNC3/4) (1):
- Psat5g293640

RNA processing > organelle machinery > ribonuclease activities > endoribonuclease (YbeY) (1):
- Psat6g036080
